Pathway: Lysine degradation - Streptomyces sp. NL15-2K
KEGG pathway kbu00310
Organism: Streptomyces sp. NL15-2K (Prokaryotes > Bacteria > Actinomycetota > Streptomyces)
Genes are placed on KEGG's reference pathway by orthology. The organism may not use every step.
Class: Metabolism > Amino acid metabolism

Lysine degradation, bacteria, L-lysine => glutarate => succinate/acetyl-CoA (module M00957, partly present)
(1) L-Lysine => 5-Aminopentanamide. L-Lysine + Oxygen <=> 5-Aminopentanamide + CO2 + H2O (R00449, EC 1.13.12.2). Catalysed by lysine 2-monooxygenase: Q4V64_08970, Q4V64_44590.
(2) 5-Aminopentanamide => 5-Aminopentanoate. 5-Aminopentanamide + H2O <=> 5-Aminopentanoate + Ammonia (R02273, EC 3.5.1.30). Catalysed by 5-aminopentanamidase: Q4V64_08975.
(3) 5-Aminopentanoate <=> 5-Oxopentanoate. 5-Aminopentanoate + 2-Oxoglutarate <=> 5-Oxopentanoate + L-Glutamate (R02274, EC 2.6.1.48). Catalysed by 4-aminobutyrate aminotransferase / (S)-3-amino-2-methylpropionate transaminase / 5-aminovalerate transaminase: gabT (Q4V64_03890), gabT (Q4V64_38025).
(4) 5-Oxopentanoate <=> Glutarate. 5-Oxopentanoate + NAD+ + H2O <=> Glutarate + NADH + H+ (R02401, EC 1.2.1.20). Catalysed by succinate-semialdehyde dehydrogenase / glutarate-semialdehyde dehydrogenase: Q4V64_03905, Q4V64_04100, Q4V64_06680, Q4V64_31705, Q4V64_49425, Q4V64_50615.
(5) Glutarate + 2-Oxoglutarate => (S)-2-Hydroxyglutarate + Succinate. Reaction R12216. No gene is listed for this step.
(6) (S)-2-Hydroxyglutarate => 2-Oxoglutarate. (S)-2-Hydroxyglutarate + Quinone <=> 2-Oxoglutarate + Hydroquinone (R12217, EC 1.1.5.13). Catalysed by (S)-2-hydroxyglutarate dehydrogenase: lhgO (Q4V64_24440).
(7) From the product of step 4: Glutarate => Glutaryl-CoA. Reaction R13035. No gene is listed for this step.
(8) Glutaryl-CoA => Crotonoyl-CoA. Glutaryl-CoA + Electron-transferring flavoprotein <=> Crotonoyl-CoA + Reduced electron-transferring flavoprotein + CO2 (R02488, EC 1.3.8.6). Catalysed by glutaryl-CoA dehydrogenase: Q4V64_50070, Q4V64_52965.
(9) Crotonoyl-CoA => (S)-3-Hydroxybutanoyl-CoA. (S)-3-Hydroxybutanoyl-CoA <=> Crotonoyl-CoA + H2O (R03026, EC 4.2.1.17). Catalysed by enoyl-CoA hydratase: Q4V64_36605; 3-hydroxyacyl-CoA dehydrogenase / enoyl-CoA hydratase / 3-hydroxybutyryl-CoA epimerase: Q4V64_46950.
(10) (S)-3-Hydroxybutanoyl-CoA <=> Acetoacetyl-CoA. (S)-3-Hydroxybutanoyl-CoA + NAD+ <=> Acetoacetyl-CoA + NADH + H+ (R01975, EC 1.1.1.35). Catalysed by 3-hydroxyacyl-CoA dehydrogenase / enoyl-CoA hydratase / 3-hydroxybutyryl-CoA epimerase: Q4V64_46950.
(11) Acetoacetyl-CoA => Acetyl-CoA. 2 Acetyl-CoA <=> CoA + Acetoacetyl-CoA (R00238, EC 2.3.1.16, 2.3.1.9). Catalysed by acetyl-CoA C-acetyltransferase: Q4V64_12700, Q4V64_14815, Q4V64_20590, Q4V64_33755, Q4V64_36150, Q4V64_46945, Q4V64_49180, Q4V64_50560, Q4V64_51305, Q4V64_51685.

Further reactions
- L-2-Aminoadipate 6-semialdehyde <=> L-2-Aminoadipate (R13037). Catalysed by L-aminoadipate-semialdehyde dehydrogenase: Q4V64_07895.
- Enzyme N6-(dihydrolipoyl)lysine => Enzyme N6-(lipoyl)lysine. Enzyme N6-(dihydrolipoyl)lysine + NAD+ <=> Enzyme N6-(lipoyl)lysine + NADH + H+ (R07618, EC 1.8.1.4). Catalysed by dihydrolipoyl dehydrogenase: lpdA (Q4V64_13540), lpdA (Q4V64_14125).
- Cadaverine => 5-Aminopentanal. Cadaverine + 2-Oxoglutarate <=> 5-Aminopentanal + L-Glutamate (R12214, EC 2.6.1.82). Catalysed by putrescine aminotransferase: Q4V64_07485.
- L-Lysine => N6-(L-1,3-Dicarboxypropyl)-L-lysine. N6-(L-1,3-Dicarboxypropyl)-L-lysine + NAD+ + H2O <=> L-Lysine + 2-Oxoglutarate + NADH + H+ (R00715, EC 1.5.1.7). Catalysed by saccharopine dehydrogenase (NAD+, L-lysine forming): Q4V64_46265.
- 4-Trimethylammoniobutanal => 4-Trimethylammoniobutanoate. 4-Trimethylammoniobutanal + NAD+ + H2O <=> 4-Trimethylammoniobutanoate + NADH + H+ (R03283, EC 1.2.1.3). Catalysed by aldehyde dehydrogenase (NAD+): Q4V64_06150, Q4V64_06290, Q4V64_10535, Q4V64_14375, Q4V64_14705, Q4V64_29530, Q4V64_32880, Q4V64_44985, Q4V64_51135, Q4V64_51460.
